Transport, extracellular in Pilibacter termitis ATCC BAA 1030
Subsystem of EMBL GEMs Pilibacter termitis ATCC BAA 1030, a genome-scale metabolic model of Pilibacter termitis ATCC BAA 1030. It holds 33 reactions and 11 genes.
The model file names no subsystems; reactions are grouped by the subsystem or pathway that their identifiers have in BiGG, VMH, KEGG or MetaCyc, so a group may be only a fragment of its pathway.

1. Acetaldehyde reversible transport (ACALDt)
   Acetaldehyde [extracellular space] <-> Acetaldehyde [cytosol]
   Genes: none (spontaneous)

2. Alanine-Sodium symporter (ALAt4)
   L-Alanine [extracellular space] + Sodium [extracellular space] -> L-Alanine [cytosol] + Sodium [cytosol]
   Genes: WP_078806280.1

3. D arabinose reversible transport (ARAB_Dt)
   D Arabinose [extracellular space] <-> D Arabinose [cytosol]

4. L arganine reversible transport via proton symport (ARGt2r)
   L-Arginine [extracellular space] + H+ [extracellular space] -> L-Arginine [cytosol] + H+ [cytosol]
   Genes: WP_078807982.1

5. Butyrate transport via proton symport, reversible (BUTt2r)
   Butyrate (n-C4:0) [extracellular space] + H+ [extracellular space] <-> Butyrate (n-C4:0) [cytosol] + H+ [cytosol]

6. Benzoate transport (diffusion) (BZt)
   Benzoate [extracellular space] <-> Benzoate [cytosol]
   Genes: none (spontaneous)

7. Choline transport via proton symport (CHLt2)
   Choline [extracellular space] + H+ [extracellular space] <-> Choline [cytosol] + H+ [cytosol]

8. CO2 transporter via diffusion (CO2t)
   CO2 [extracellular space] <-> CO2 [cytosol]
   Genes: none (spontaneous)

9. D lactate transport via proton symport (D_LACt2)
   H+ [extracellular space] + D-Lactate [extracellular space] <-> H+ [cytosol] + D-Lactate [cytosol]

10. Deoxyribose transport via ABC system (DRIBabc)
   ATP [cytosol] + H2O [cytosol] + Deoxyribose [extracellular space] -> ADP [cytosol] + H+ [cytosol] + Phosphate [cytosol] + Deoxyribose [cytosol]

11. L-fucose transport via proton symport (FUCt)
   L-Fucose [extracellular space] + H+ [extracellular space] <-> L-Fucose [cytosol] + H+ [cytosol]

12. Glyceraldehyde facilitated diffusion (GLYALDt)
   D-Glyceraldehyde [extracellular space] <-> D-Glyceraldehyde [cytosol]
   Genes: WP_078807044.1

13. Glycerol transport via channel (GLYCt)
   Glycerol [cytosol] <-> Glycerol [extracellular space]
   Genes: WP_078807044.1 or WP_078807799.1

14. Guanine reversible transport via proton symport (GUAt2r)
   Guanine [extracellular space] + H+ [extracellular space] -> Guanine [cytosol] + H+ [cytosol]
   Genes: WP_078806579.1

15. H2O transport via diffusion (H2Ot)
   H2O [extracellular space] <-> H2O [cytosol]
   Genes: none (spontaneous)

16. H2St
   Hydrogen sulfide [extracellular space] <-> Hydrogen sulfide [cytosol]
   Genes: none (spontaneous)

17. Hypoxanthine reversible transport via proton symport (HXANt2r)
   H+ [extracellular space] + Hypoxanthine [extracellular space] -> H+ [cytosol] + Hypoxanthine [cytosol]
   Genes: WP_078806579.1

18. Potassium reversible transport  via proton symport (Kt2r)
   H+ [extracellular space] + Potassium [extracellular space] -> H+ [cytosol] + Potassium [cytosol]
   Genes: WP_078807180.1 or (WP_078807180.1 and WP_078807262.1)

19. Lactose transport via proton symport (LCTSt)
   H+ [extracellular space] + Lactose [extracellular space] <-> H+ [cytosol] + Lactose [cytosol]

20. Melibiose transport in via symport (MELIBt2)
   H+ [extracellular space] + Melibiose [extracellular space] -> H+ [cytosol] + Melibiose [cytosol]

21. Nicotinic acid transport (NACt)
   Nicotinate [extracellular space] -> Nicotinate [cytosol]

22. Sodium proton antiporter  HNA is 11 (NAt3_1)
   Sodium [cytosol] + H+ [extracellular space] -> H+ [cytosol] + Sodium [extracellular space]
   Genes: WP_078806678.1 or WP_078806924.1

23. Ammonia reversible transport (NH4t)
   Ammonium [extracellular space] <-> Ammonium [cytosol]
   Genes: WP_078807787.1 (can also be spontaneous)

24. Nmntp (NMNTP)
   H+ [extracellular space] + NMN [extracellular space] -> H+ [cytosol] + NMN [cytosol]

25. O2 transport  diffusion (O2t)
   O2 [extracellular space] <-> O2 [cytosol]
   Genes: none (spontaneous)

26. Pantothenate reversible transport via proton symport (PNTOt2)
   H+ [extracellular space] + (R)-Pantothenate [extracellular space] <-> H+ [cytosol] + (R)-Pantothenate [cytosol]

27. L-serine via sodium symport (SERt4)
   Sodium [extracellular space] + L-Serine [extracellular space] -> Sodium [cytosol] + L-Serine [cytosol]
   Genes: WP_078807245.1

28. Spermidine transport out via proton antiport (SPMDt3)
   Spermidine [cytosol] + H+ [extracellular space] -> H+ [cytosol] + Spermidine [extracellular space]

29. L sorbose reversible transport (SRB_Lt)
   L Sorbose [extracellular space] <-> L Sorbose [cytosol]

30. Succinate transport via proton symport (SUCCt2r)
   H+ [extracellular space] + Succinate [extracellular space] <-> H+ [cytosol] + Succinate [cytosol]

31. Thiamine transport in via proton symport (THMt2)
   H+ [extracellular space] + Thiamin [extracellular space] -> H+ [cytosol] + Thiamin [cytosol]

32. L-threonine  via sodium symport (THRt4)
   Sodium [extracellular space] + L-Threonine [extracellular space] -> Sodium [cytosol] + L-Threonine [cytosol]
   Genes: WP_078807245.1

33. Urea transport via facilitate diffusion (UREAt)
   Urea [extracellular space] <-> Urea [cytosol]
   Genes: WP_078807044.1

Genes: WP_078806280.1, WP_078807982.1, WP_078807044.1, WP_078807799.1, WP_078806579.1, WP_078807180.1, WP_078807262.1, WP_078806678.1, WP_078806924.1, WP_078807787.1, WP_078807245.1